Purine nucleoside salvage in Nothoprocta perdicaria

Class: Purine metabolism. Proteins placed by automatic annotation (unreviewed entries).

Member: purine-nucleoside phosphorylase (EC 2.4.2.1). Genes: ENSNPEG00000007226.1 (A0A8C6Z573)
  inosine + phosphate = alpha-D-ribose 1-phosphate + hypoxanthine [RHEA:27646]
  guanosine + phosphate = alpha-D-ribose 1-phosphate + guanine [RHEA:13233]
  2'-deoxyinosine + phosphate = 2-deoxy-alpha-D-ribose 1-phosphate + hypoxanthine [RHEA:27750]
  2'-deoxyguanosine + phosphate = 2-deoxy-alpha-D-ribose 1-phosphate + guanine [RHEA:27738]
